Vesicle trafficking > exocytic trafficking > exocytosis regulation > regulatory protein (SCAMP)
Vanilla planifolia, MapMan bin assignment (PLAZA 5.0)

Identifier: 22.5.2.2
Parent bin: Vesicle trafficking > exocytic trafficking > exocytosis regulation

Genes assigned to this bin (4):
HPP92_004201, HPP92_012824, HPP92_014060, HPP92_016413
